EMBL GEMs Eubacterium uniforme ATCC 35992: Glycerophospholipid metabolism
Organism: Eubacterium uniforme ATCC 35992
77 reactions and 10 genes.
The model file names no subsystems; reactions are grouped by the subsystem or pathway that their identifiers have in BiGG, VMH, KEGG or MetaCyc, so a group may be only a fragment of its pathway.

- 2-Acyl-sn-glycero-3-phosphoethanolamine (n-C14:1) + ATP + Tetradecenoate (n-C14:1) → AMP + Phosphatidylethanolamine (ditetradec-7-enoyl, n-C14:1) + Diphosphate in the cytosol. 2-acyl-glycerophospho-ethanolamine acyltransferase (n-C14:1), no gene assigned.
- 2-Acyl-sn-glycero-3-phosphoethanolamine (n-C18:1) + ATP + Octadecenoate (n-C18:1) → AMP + Phosphatidylethanolamine (dioctadec-11-enoyl, n-C18:1) + Diphosphate in the cytosol. 2-acyl-glycerophospho-ethanolamine acyltransferase (n-C18:1), no gene assigned.
- 2-Acyl-sn-glycero-3-phosphoglycerol (n-C16:1) + ATP + Hexadecenoate (n-C16:1) → AMP + Phosphatidylglycerol (dihexadec-9-enoyl, n-C16:1) + Diphosphate in the cytosol. 2-acyl-glycerophospho-glycerol acyltransferase (n-C16:1), no gene assigned.
- 2-Acyl-sn-glycero-3-phosphoglycerol (n-C18:1) + ATP + Octadecenoate (n-C18:1) → AMP + Phosphatidylglycerol (dioctadec-11-enoyl, n-C18:1) + Diphosphate in the cytosol. 2-acyl-glycerophospho-glycerol acyltransferase (n-C18:1), no gene assigned.
- 1,2-Diacyl-sn-glycerol (dihexadecanoyl, n-C16:0) + ATP → ADP + H+ + 1,2-dihexadecanoyl-sn-glycerol 3-phosphate in the cytosol. Diacylglycerol kinase (n-C16:0) (EC 2.7.1.107), encoded by WP_078765007.1.
- CTP + H+ + 1,2-dihexadecanoyl-sn-glycerol 3-phosphate → CDP-1,2-dihexadecanoylglycerol + Diphosphate in the cytosol. CDP-diacylglycerol synthetase (n-C16:0) (EC 2.7.7.41), encoded by WP_078765286.1.
- CDP-1,2-dihexadecanoylglycerol + Glycerol 3-phosphate → CMP + H+ + Phosphatidylglycerophosphate (dihexadecanoyl, n-C16:0) in the cytosol. Phosphatidylglycerol synthase (n-C16:0) (EC 2.7.8.5), encoded by WP_078765082.1 or WP_078766519.1.
- CDP-1,2-dihexadecanoylglycerol + L-Serine → CMP + H+ + Phosphatidylserine (dihexadecanoyl, n-C16:0) in the cytosol. Phosphatidylserine syntase (n-C16:0) (EC 2.7.8.8), no gene assigned.
- H+ + Phosphatidylserine (dihexadecanoyl, n-C16:0) → CO2 + Phosphatidylethanolamine (dihexadecanoyl, n-C16:0) in the cytosol. Phosphatidylserine decarboxylase (n-C16:0) (EC 4.1.1.65), no gene assigned.
- 1,2-Diacyl-sn-glycerol (dioctadecanoyl, n-C18:0) + ATP → ADP + H+ + 1,2-dioctadecanoyl-sn-glycerol 3-phosphate in the cytosol. Diacylglycerol kinase (n-C18:0), encoded by WP_078765007.1.
- CTP + H+ + 1,2-dioctadecanoyl-sn-glycerol 3-phosphate → CDP-1,2-dioctadecanoylglycerol + Diphosphate in the cytosol. CDP-diacylglycerol synthetase (n-C18:0) (EC 2.7.7.41), encoded by WP_078765286.1.
- CDP-1,2-dioctadecanoylglycerol + Glycerol 3-phosphate → CMP + H+ + Phosphatidylglycerophosphate (dioctadecanoyl, n-C18:0) in the cytosol. Phosphatidylglycerol synthase (n-C18:0) (EC 2.7.8.5), encoded by WP_078765082.1 or WP_078766519.1.
- CDP-1,2-dioctadecanoylglycerol + L-Serine → CMP + H+ + Phosphatidylserine (dioctadecanoyl, n-C18:0) in the cytosol. Phosphatidylserine syntase (n-C18:0) (EC 2.7.8.8), no gene assigned.
- H+ + Phosphatidylserine (dioctadecanoyl, n-C18:0) → CO2 + Phosphatidylethanolamine (dioctadecanoyl, n-C18:0) in the cytosol. Phosphatidylserine decarboxylase (n-C18:0) (EC 4.1.1.65), no gene assigned.
- 2-Acyl-sn-glycero-3-phosphoethanolamine (n-C16:0) + H2O → Sn-Glycero-3-phosphoethanolamine + H+ + Hexadecanoate (n-C16:0) in the cytosol. Lysophospholipase L2 (2-acylglycerophosphoethanolamine, n-C16:0) (EC 3.1.1.5), encoded by WP_078766121.1.
- Sn-Glycero-3-phosphoethanolamine + H2O → Ethanolamine + Glycerol 3-phosphate + H+ in the cytosol. Glycerophosphodiester phosphodiesterase (Glycerophosphoethanolamine) (EC 3.1.4.46), encoded by WP_078765891.1 or WP_078766927.1.
- Dodecanoyl-ACP (n-C12:0ACP) + Glycerol 3-phosphate → 1-dodecanoyl-sn-glycerol 3-phosphate + Acyl carrier protein in the cytosol. Glycerol-3-phosphate acyltransferase (C12:0) (EC 2.3.1.15), encoded by WP_078765158.1.
- 1-dodecanoyl-sn-glycerol 3-phosphate + Dodecanoyl-ACP (n-C12:0ACP) → Acyl carrier protein + 1,2-didodecanoyl-sn-glycerol 3-phosphate in the cytosol. 1-tetradecanoyl-sn-glycerol 3-phosphate O-acyltransferase (n-C12:0) (EC 2.3.1.51), encoded by WP_078765819.1.
- CTP + H+ + 1,2-didodecanoyl-sn-glycerol 3-phosphate → CDP-1,2-didodecanoylglycerol + Diphosphate in the cytosol. CDP-diacylglycerol synthetase (n-C12:0) (EC 2.7.7.41), encoded by WP_078765286.1.
- CDP-1,2-didodecanoylglycerol + Glycerol 3-phosphate → CMP + H+ + Phosphatidylglycerophosphate (didodecanoyl, n-C12:0) in the cytosol. Phosphatidylglycerol synthase (n-C12:0) (EC 2.7.8.5), encoded by WP_078765082.1 or WP_078766519.1.
- Glycerol 3-phosphate + Myristoyl-ACP (n-C14:0ACP) → 1-tetradecanoyl-sn-glycerol 3-phosphate + Acyl carrier protein in the cytosol. Glycerol-3-phosphate acyltransferase (C14:0) (EC 2.3.1.15), encoded by WP_078765158.1.
- 1-tetradecanoyl-sn-glycerol 3-phosphate + Myristoyl-ACP (n-C14:0ACP) → Acyl carrier protein + 1,2-ditetradecanoyl-sn-glycerol 3-phosphate in the cytosol. 1-tetradecanoyl-sn-glycerol 3-phosphate O-acyltransferase (n-C14:0) (EC 2.3.1.51), encoded by WP_078765819.1.
- CTP + H+ + 1,2-ditetradecanoyl-sn-glycerol 3-phosphate → CDP-1,2-ditetradecanoylglycerol + Diphosphate in the cytosol. CDP-diacylglycerol synthetase (n-C14:0) (EC 2.7.7.41), encoded by WP_078765286.1.
- CDP-1,2-ditetradecanoylglycerol + Glycerol 3-phosphate → CMP + H+ + Phosphatidylglycerophosphate (ditetradecanoyl, n-C14:0) in the cytosol. Phosphatidylglycerol synthase (n-C14:0), encoded by WP_078765082.1 or WP_078766519.1.
- Glycerol 3-phosphate + Palmitoyl-ACP (n-C16:0ACP) → 1-hexadecanoyl-sn-glycerol 3-phosphate + Acyl carrier protein in the cytosol. Glycerol-3-phosphate acyltransferase (C16:0) (EC 2.3.1.15), encoded by WP_078765158.1.
- 1-hexadecanoyl-sn-glycerol 3-phosphate + Palmitoyl-ACP (n-C16:0ACP) → Acyl carrier protein + 1,2-dihexadecanoyl-sn-glycerol 3-phosphate in the cytosol. 1-hexadecanoyl-sn-glycerol 3-phosphate O-acyltransferase (n-C16:0) (EC 2.3.1.51), encoded by WP_078765819.1.
- Glycerol 3-phosphate + Cis-hexadec-9-enoyl-[acyl-carrier protein] (n-C16:1) → 1-hexadec-9-enoyl-sn-glycerol 3-phosphate + Acyl carrier protein in the cytosol. Glycerol-3-phosphate acyltransferase (C16:1) (EC 2.3.1.15), encoded by WP_078765158.1.
- 1-hexadec-9-enoyl-sn-glycerol 3-phosphate + Cis-hexadec-9-enoyl-[acyl-carrier protein] (n-C16:1) → Acyl carrier protein + 1,2-dihexadec-9-enoyl-sn-glycerol 3-phosphate in the cytosol. 1-hexadec-7-enoyl-sn-glycerol 3-phosphate O-acyltransferase (n-C16:1) (EC 2.3.1.51), encoded by WP_078765819.1.
- CTP + H+ + 1,2-dihexadec-9-enoyl-sn-glycerol 3-phosphate → CDP-1,2-dihexadec-9-enoylglycerol + Diphosphate in the cytosol. CDP-diacylglycerol synthetase (n-C16:1) (EC 2.7.7.41), encoded by WP_078765286.1.
- CDP-1,2-dihexadec-9-enoylglycerol + Glycerol 3-phosphate → CMP + H+ + Phosphatidylglycerophosphate (dihexadec-9-enoyl, n-C16:1) in the cytosol. Phosphatidylglycerol synthase (n-C16:1) (EC 2.7.8.5), encoded by WP_078765082.1 or WP_078766519.1.
- Glycerol 3-phosphate + Octadecanoyl-ACP (n-C18:0ACP) → 1-octadecanoyl-sn-glycerol 3-phosphate + Acyl carrier protein in the cytosol. Glycerol-3-phosphate acyltransferase (C18:0) (EC 2.3.1.15), encoded by WP_078765158.1.
- 1-octadecanoyl-sn-glycerol 3-phosphate + Octadecanoyl-ACP (n-C18:0ACP) → Acyl carrier protein + 1,2-dioctadecanoyl-sn-glycerol 3-phosphate in the cytosol. 1-octadecanoyl-sn-glycerol 3-phosphate O-acyltransferase (n-C18:0) (EC 2.3.1.51), encoded by WP_078765819.1.
- Glycerol 3-phosphate + Cis-octadec-11-enoyl-[acyl-carrier protein] (n-C18:1) → 1-octadec-11-enoyl-sn-glycerol 3-phosphate + Acyl carrier protein in the cytosol. Glycerol-3-phosphate acyltransferase (C18:1) (EC 2.3.1.15), encoded by WP_078765158.1.
- 1-octadec-11-enoyl-sn-glycerol 3-phosphate + Cis-octadec-11-enoyl-[acyl-carrier protein] (n-C18:1) → Acyl carrier protein + 1,2-dioctadec-11-enoyl-sn-glycerol 3-phosphate in the cytosol. 1-octadec-7-enoyl-sn-glycerol 3-phosphate O-acyltransferase (n-C18:1) (EC 2.3.1.51), encoded by WP_078765819.1.
- CTP + H+ + 1,2-dioctadec-11-enoyl-sn-glycerol 3-phosphate → CDP-1,2-dioctadec-11-enoylglycerol + Diphosphate in the cytosol. CDP-diacylglycerol synthetase (n-C18:1) (EC 2.7.7.41), encoded by WP_078765286.1.
- CDP-1,2-dioctadec-11-enoylglycerol + Glycerol 3-phosphate → CMP + H+ + Phosphatidylglycerophosphate (dioctadec-11-enoyl, n-C18:1) in the cytosol. Phosphatidylglycerol synthase (n-C18:1) (EC 2.7.8.5), encoded by WP_078765082.1 or WP_078766519.1.
- Glycerol 3-phosphate + NAD+ ⇌ Dihydroxyacetone phosphate + H+ + NADH in the cytosol. Glycerol-3-phosphate dehydrogenase (NAD) (EC 1.1.1.94), encoded by WP_078765141.1.
- 2-Acyl-sn-glycero-3-phosphoglycerol (n-C16:0) + ATP + Hexadecanoate (n-C16:0) → AMP + Phosphatidylglycerol (dihexadecanoyl, n-C16:0) + Diphosphate in the cytosol. 2-acyl-glycerophospho-glycerol acyltransferase (n-C16:0), no gene assigned.
- 2-Acyl-sn-glycero-3-phosphoethanolamine (n-C18:0) + H2O → Sn-Glycero-3-phosphoethanolamine + H+ + Octadecanoate (n-C18:0) in the cytosol. Lysophospholipase L2 (2-acylglycerophosphoethanolamine, n-C18:0) (EC 3.1.1.5), encoded by WP_078766121.1.
- 2-Acyl-sn-glycero-3-phosphoglycerol (n-C18:0) + ATP + Octadecanoate (n-C18:0) → AMP + Phosphatidylglycerol (dioctadecanoyl, n-C18:0) + Diphosphate in the cytosol. 2-acyl-glycerophospho-glycerol acyltransferase (n-C18:0), no gene assigned.
- 2-Acyl-sn-glycero-3-phosphoglycerol (n-C12:0) + H2O → Dodecanoate (n-C12:0) + Glycerophosphoglycerol + H+ in the cytosol. Lysophospholipase L2 (2-acylglycerophosphoglycerol, n-C12:0), no gene assigned.
- 2-Acyl-sn-glycero-3-phosphoethanolamine (n-C12:0) + ATP + Dodecanoate (n-C12:0) → AMP + Phosphatidylethanolamine (didodecanoyl, n-C12:0) + Diphosphate in the cytosol. 2-acyl-glycerophospho-ethanolamine acyltransferase (n-C12:0), no gene assigned.
- 2-Acyl-sn-glycero-3-phosphoglycerol (n-C12:0) + ATP + Dodecanoate (n-C12:0) → AMP + Phosphatidylglycerol (didodecanoyl, n-C12:0) + Diphosphate in the cytosol. 2-acyl-glycerophospho-glycerol acyltransferase (n-C12:0), no gene assigned.
- Glycerophosphoglycerol + H2O → Glycerol + Glycerol 3-phosphate + H+ in the cytosol. Glycerophosphodiester phosphodiesterase (Glycerophosphoglycerol) (EC 3.1.4.46), encoded by WP_078765891.1 or WP_078766927.1.
- 2-Acyl-sn-glycero-3-phosphoglycerol (n-C14:0) + H2O → Glycerophosphoglycerol + H+ + Tetradecanoate (n-C14:0) in the cytosol. Lysophospholipase L2 (2-acylglycerophosphoglycerol, n-C14:0), no gene assigned.
- 2-Acyl-sn-glycero-3-phosphoethanolamine (n-C14:0) + ATP + Tetradecanoate (n-C14:0) → AMP + Phosphatidylethanolamine (ditetradecanoyl, n-C14:0) + Diphosphate in the cytosol. 2-acyl-glycerophospho-ethanolamine acyltransferase (n-C14:0), no gene assigned.
- 2-Acyl-sn-glycero-3-phosphoglycerol (n-C14:0) + ATP + Tetradecanoate (n-C14:0) → AMP + Phosphatidylglycerol (ditetradecanoyl, n-C14:0) + Diphosphate in the cytosol. 2-acyl-glycerophospho-glycerol acyltransferase (n-C14:0), no gene assigned.
- H2O + Phosphatidylglycerophosphate (didodecanoyl, n-C12:0) → Phosphatidylglycerol (didodecanoyl, n-C12:0) + Phosphate in the periplasm. Phosphatidylglycerol phosphate phosphatase (periplasm, n-C14:0) (EC 3.1.3.27), no gene assigned.
- H2O + Phosphatidylglycerol (didodecanoyl, n-C12:0) → 2-Acyl-sn-glycero-3-phosphoglycerol (n-C12:0) + Dodecanoate (n-C12:0) + H+ in the periplasm. Phospholipase A1 (phosphatidylglycerol, n-C12:0) (periplasm), no gene assigned.
- H2O + Phosphatidylglycerophosphate (ditetradecanoyl, n-C14:0) → Phosphatidylglycerol (ditetradecanoyl, n-C14:0) + Phosphate in the periplasm. Phosphatidylglycerol phosphate phosphatase (periplasm, n-C14:0), no gene assigned.
- H2O + Phosphatidylglycerol (ditetradecanoyl, n-C14:0) → 2-Acyl-sn-glycero-3-phosphoglycerol (n-C14:0) + H+ + Tetradecanoate (n-C14:0) in the periplasm. Phospholipase A1 (phosphatidylglycerol, n-C14:0) (periplasm), no gene assigned.
- H2O + Phosphatidylglycerophosphate (dihexadecanoyl, n-C16:0) → Phosphatidylglycerol (dihexadecanoyl, n-C16:0) + Phosphate in the periplasm. Phosphatidylglycerol phosphate phosphatase (periplasm, n-C16:0) (EC 3.1.3.27), no gene assigned.
- 2 Phosphatidylglycerol (dihexadecanoyl, n-C16:0) ⇌ Cardiolipin (tetrahexadecanoyl, n-C16:0) + Glycerol in the periplasm. Cardiolipin synthase (periplasmic, n-C16:0), no gene assigned.
- Cardiolipin (tetrahexadecanoyl, n-C16:0) + H2O → H+ + 1,2-dihexadecanoyl-sn-glycerol 3-phosphate + Phosphatidylglycerol (dihexadecanoyl, n-C16:0) in the periplasm. Cardiolipin hydrolase (periplasm, n-C16:0), no gene assigned.
- H2O + 1,2-dihexadecanoyl-sn-glycerol 3-phosphate → 1,2-Diacyl-sn-glycerol (dihexadecanoyl, n-C16:0) + Phosphate in the periplasm. Phosphatidate phosphatase (periplasmic, n-C16:0) (EC 3.1.3.4), no gene assigned.
- H2O + Phosphatidylglycerol (dihexadecanoyl, n-C16:0) → 2-Acyl-sn-glycero-3-phosphoglycerol (n-C16:0) + H+ + Hexadecanoate (n-C16:0) in the periplasm. Phospholipase A1 (phosphatidylglycerol, n-C16:0) (periplasm), no gene assigned.
- 2 Phosphatidylglycerol (dioctadecanoyl, n-C18:0) ⇌ Cardiolipin (tetraoctadecanoyl, n-C18:0) + Glycerol in the periplasm. Cardiolipin synthase (periplasmic, n-C18:0), no gene assigned.
- Cardiolipin (tetraoctadecanoyl, n-C18:0) + H2O → H+ + 1,2-dioctadecanoyl-sn-glycerol 3-phosphate + Phosphatidylglycerol (dioctadecanoyl, n-C18:0) in the periplasm. Cardiolipin hydrolase (periplasm, n-C18:0), no gene assigned.
- H2O + 1,2-dioctadecanoyl-sn-glycerol 3-phosphate → 1,2-Diacyl-sn-glycerol (dioctadecanoyl, n-C18:0) + Phosphate in the periplasm. Phosphatidate phosphatase (periplasmic, n-C18:0), no gene assigned.
- H2O + Phosphatidylglycerol (dioctadecanoyl, n-C18:0) → 2-Acyl-sn-glycero-3-phosphoglycerol (n-C18:0) + H+ + Octadecanoate (n-C18:0) in the periplasm. Phospholipase A1 (phosphatidylglycerol, n-C18:0) (periplasm), no gene assigned.
- H2O + Phosphatidylglycerophosphate (dihexadec-9-enoyl, n-C16:1) → Phosphatidylglycerol (dihexadec-9-enoyl, n-C16:1) + Phosphate in the periplasm. Phosphatidylglycerol phosphate phosphatase (periplasm, n-C16:1) (EC 3.1.3.27), no gene assigned.
- H2O + Phosphatidylglycerol (dihexadec-9-enoyl, n-C16:1) → 2-Acyl-sn-glycero-3-phosphoglycerol (n-C16:1) + H+ + Hexadecenoate (n-C16:1) in the periplasm. Phospholipase A1 (phosphatidylglycerol, n-C16:1) (periplasm), no gene assigned.
- H2O + Phosphatidylglycerol (dihexadec-9-enoyl, n-C16:1) → 1-Acyl-sn-glycero-3-phosphoglycerol (n-C16:1) + H+ + Hexadecenoate (n-C16:1) in the periplasm. Phospholipase A2 (phosphatidylglycerol, n-C16:1) (periplasm), no gene assigned.
- 1-Acyl-sn-glycero-3-phosphoglycerol (n-C16:1) + H2O → Glycerophosphoglycerol + H+ + Hexadecenoate (n-C16:1) in the periplasm. Lysophospholipase L1 (2-acylglycerophosphoglycerol, n-C16:1) (periplasm), no gene assigned.
- H2O + Phosphatidylglycerophosphate (dioctadecanoyl, n-C18:0) → Phosphatidylglycerol (dioctadecanoyl, n-C18:0) + Phosphate in the periplasm. Phosphatidylglycerol phosphate phosphatase (periplasm, n-C18:0) (EC 3.1.3.27), no gene assigned.
- H2O + Phosphatidylglycerophosphate (dioctadec-11-enoyl, n-C18:1) → Phosphatidylglycerol (dioctadec-11-enoyl, n-C18:1) + Phosphate in the periplasm. Phosphatidylglycerol phosphate phosphatase (periplasm, n-C18:1) (EC 3.1.3.27), no gene assigned.
- H2O + Phosphatidylglycerol (dioctadec-11-enoyl, n-C18:1) → 2-Acyl-sn-glycero-3-phosphoglycerol (n-C18:1) + H+ + Octadecenoate (n-C18:1) in the periplasm. Phospholipase A1 (phosphatidylglycerol, n-C18:1) (periplasm), no gene assigned.
- H2O + Phosphatidylglycerol (dioctadec-11-enoyl, n-C18:1) → 1-Acyl-sn-glycero-3-phosphoglycerol (n-C18:1) + H+ + Octadecenoate (n-C18:1) in the periplasm. Phospholipase A2 (phosphatidylglycerol, n-C18:1) (periplasm), no gene assigned.
- 1-Acyl-sn-glycero-3-phosphoglycerol (n-C18:1) + H2O → Glycerophosphoglycerol + H+ + Octadecenoate (n-C18:1) in the periplasm. Lysophospholipase L1 (2-acylglycerophosphoglycerol, n-C18:1) (periplasm), no gene assigned.
- H2O + Phosphatidylethanolamine (didodecanoyl, n-C12:0) → 2-Acyl-sn-glycero-3-phosphoethanolamine (n-C12:0) + Dodecanoate (n-C12:0) + H+ in the periplasm. Phospholipase A1 (phosphatidylethanolamine, n-C12:0) (periplasm), no gene assigned.
- H2O + Phosphatidylethanolamine (ditetradecanoyl, n-C14:0) → 2-Acyl-sn-glycero-3-phosphoethanolamine (n-C14:0) + H+ + Tetradecanoate (n-C14:0) in the periplasm. Phospholipase A1 (phosphatidylethanolamine, n-C14:0) (periplasm), no gene assigned.
- H2O + Phosphatidylethanolamine (ditetradec-7-enoyl, n-C14:1) → 2-Acyl-sn-glycero-3-phosphoethanolamine (n-C14:1) + H+ + Tetradecenoate (n-C14:1) in the periplasm. Phospholipase A1 (phosphatidylethanolamine, n-C14:1) (periplasm), no gene assigned.
- H2O + Phosphatidylethanolamine (dihexadecanoyl, n-C16:0) → 2-Acyl-sn-glycero-3-phosphoethanolamine (n-C16:0) + H+ + Hexadecanoate (n-C16:0) in the periplasm. Phospholipase A1 (phosphatidylethanolamine, n-C16:0) (periplasm) (EC 3.1.1.32), no gene assigned.
- H2O + Phosphatidylethanolamine (dioctadecanoyl, n-C18:0) → 2-Acyl-sn-glycero-3-phosphoethanolamine (n-C18:0) + H+ + Octadecanoate (n-C18:0) in the periplasm. Phospholipase A1 (phosphatidylethanolamine, n-C18:0) (periplasm) (EC 3.1.1.32), no gene assigned.
- H2O + Phosphatidylethanolamine (dioctadec-11-enoyl, n-C18:1) → 2-Acyl-sn-glycero-3-phosphoethanolamine (n-C18:1) + H+ + Octadecenoate (n-C18:1) in the periplasm. Phospholipase A1 (phosphatidylethanolamine, n-C18:1) (periplasm), no gene assigned.
- 1,2-Diacyl-sn-glycerol (ditetradec-7-enoyl, n-C14:1) + ATP → ADP + H+ + 1,2-ditetradec-7-enoyl-sn-glycerol 3-phosphate in the cytosol. Diacylglycerol kinase (n-C14:1), encoded by WP_078765007.1.
- H2O + 1,2-ditetradec-7-enoyl-sn-glycerol 3-phosphate → 1,2-Diacyl-sn-glycerol (ditetradec-7-enoyl, n-C14:1) + Phosphate in the cytosol. Phosphatidate phosphatase (n-C14:1), no gene assigned.

Genes: WP_078765819.1, WP_078765007.1, WP_078765286.1, WP_078765158.1, WP_078765141.1, WP_078765891.1, WP_078766927.1, WP_078766121.1, WP_078765082.1, WP_078766519.1